Organism: Flavobacterium saccharophilum. Proteins placed by automatic annotation (unreviewed entries).

Sub-pathway: adenosylcobalamin from cob(II)yrinate a,c-diamide
Step 2 of 7: corrinoid adenosyltransferase (EC 2.5.1.17). Genes: SAMN05444366_2694 (A0A1M7GUH1)
  2 cob(II)yrinate a,c diamide + reduced [electron-transfer flavoprotein] + 2 ATP = 2 adenosylcob(III)yrinate a,c-diamide + 2 triphosphate + oxidized [electron-transfer flavoprotein] + 3 H(+) [RHEA:11528]
  2 cob(II)alamin + reduced [electron-transfer flavoprotein] + 2 ATP = 2 adenosylcob(III)alamin + 2 triphosphate + oxidized [electron-transfer flavoprotein] + 3 H(+) [RHEA:28671]
Step 5 of 7: adenosylcobinamide-phosphate guanylyltransferase (EC 2.7.7.62); adenosylcobinamide kinase (EC 2.7.1.156). Genes: SAMN05444366_3470 (A0A1M7JQS1)
  adenosylcob(III)inamide phosphate + GTP + H(+) = adenosylcob(III)inamide-GDP + diphosphate [RHEA:22712]
  adenosylcob(III)inamide + GTP = adenosylcob(III)inamide phosphate + GDP + H(+) [RHEA:15765]
  adenosylcob(III)inamide + ATP = adenosylcob(III)inamide phosphate + ADP + H(+) [RHEA:15769]
Step 7 of 7: adenosylcobinamide-GDP ribazoletransferase (EC 2.7.8.26). Genes: cobS (SAMN05444366_3472, A0A1M7JQY0)
  alpha-ribazole + adenosylcob(III)inamide-GDP = adenosylcob(III)alamin + GMP + H(+) [RHEA:16049]
  alpha-ribazole 5'-phosphate + adenosylcob(III)inamide-GDP = adenosylcob(III)alamin 5'-phosphate + GMP + H(+) [RHEA:23560]

Pathway: adenosylcobalamin biosynthesis (cofactor biosynthesis) in Flavobacterium saccharophilum.
